# Amino sugar and nucleotide sugar metabolism - Thermococcus pacificus
KEGG pathway tpaf00520
Organism: Thermococcus pacificus (Prokaryotes > Archaea > Methanobacteriota > Thermococcus)
Projected from a reference pathway through KEGG orthologs, so not all of it need apply to this organism.
Class: Metabolism > Glycan biosynthesis and metabolism

## UDP-GlcNAc biosynthesis, prokaryotes, Fru-6P => UDP-GlcNAc (module M00909, complete in this genome)
1) D-Fructose 6-phosphate => D-Glucosamine 6-phosphate. L-Glutamine + D-Fructose 6-phosphate <=> L-Glutamate + D-Glucosamine 6-phosphate (R00768, EC 2.6.1.16). Catalysed by glutamine---fructose-6-phosphate transaminase (isomerizing): A3L08_07285.
2) D-Glucosamine 6-phosphate <=> alpha-D-Glucosamine 1-phosphate. alpha-D-Glucosamine 1-phosphate <=> D-Glucosamine 6-phosphate (R02060, EC 5.4.2.10). Catalysed by phosphoglucosamine mutase: glmM (A3L08_01120).
3) alpha-D-Glucosamine 1-phosphate => N-Acetyl-alpha-D-glucosamine 1-phosphate. Acetyl-CoA + alpha-D-Glucosamine 1-phosphate <=> CoA + N-Acetyl-alpha-D-glucosamine 1-phosphate (R05332, EC 2.3.1.157). Catalysed by UDP-N-acetylglucosamine diphosphorylase / glucose-1-phosphate thymidylyltransferase / UDP-N-acetylgalactosamine diphosphorylase / glucosamine-1-phosphate N-acetyltransferase / galactosamine-1-phosphate N-acetyltransferase: A3L08_05490.
4) N-Acetyl-alpha-D-glucosamine 1-phosphate => UDP-N-acetyl-alpha-D-glucosamine. UTP + N-Acetyl-alpha-D-glucosamine 1-phosphate <=> Diphosphate + UDP-N-acetyl-alpha-D-glucosamine (R00416, EC 2.7.7.23). Catalysed by UDP-N-acetylglucosamine diphosphorylase / glucose-1-phosphate thymidylyltransferase / UDP-N-acetylgalactosamine diphosphorylase / glucosamine-1-phosphate N-acetyltransferase / galactosamine-1-phosphate N-acetyltransferase: A3L08_05490.

## GDP-Man biosynthesis, Fru-6P => GDP-Man (module M01000, complete in this genome)
1) D-Fructose 6-phosphate <=> D-Mannose 6-phosphate. D-Mannose 6-phosphate <=> D-Fructose 6-phosphate (R00772, EC 5.3.1.8). Catalysed by mannose-1-phosphate guanylyltransferase / mannose-6-phosphate isomerase: cpsB (A3L08_05180).
2) D-Mannose 6-phosphate <=> D-Mannose 1-phosphate (R01818, EC 5.4.2.8). Catalysed by phosphomannomutase / phosphoglucomutase: A3L08_05175.
3) D-Mannose 1-phosphate <=> GDP-mannose. GTP + D-Mannose 1-phosphate <=> Diphosphate + GDP-mannose (R00885, EC 2.7.7.13). Catalysed by mannose-1-phosphate guanylyltransferase: A3L08_04890, A3L08_07255; mannose-1-phosphate guanylyltransferase / mannose-6-phosphate isomerase: cpsB.

## UDP-Gal biosynthesis, Gal => UDP-Gal (module M00554, complete in this genome)
1) alpha-D-Galactose => alpha-D-Galactose 1-phosphate. ATP + alpha-D-Galactose <=> ADP + alpha-D-Galactose 1-phosphate (R01092, EC 2.7.1.6). Catalysed by galactokinase: A3L08_08155.
2) alpha-D-Galactose 1-phosphate <=> UDP-alpha-D-galactose. UDP-glucose + alpha-D-Galactose 1-phosphate <=> D-Glucose 1-phosphate + UDP-alpha-D-galactose (R00955, EC 2.7.7.12). Catalysed by UDPglucose--hexose-1-phosphate uridylyltransferase: A3L08_08135.

## UDP-GalNAc biosynthesis, Fru-6P => UDP-GalNAc (module M01002, partly present)
1) D-Fructose 6-phosphate => D-Glucosamine 6-phosphate. Reaction R00768 (A3L08_07285), as in step 1 of module M00909.
2) D-Glucosamine 6-phosphate <=> D-Galactosamine 6-phosphate. Reaction R12220. No gene is listed for this step.
3) D-Galactosamine 6-phosphate <=> alpha-D-Galactosamine 1-phosphate. Reaction R12221. No gene is listed for this step.
4) alpha-D-Galactosamine 1-phosphate => N-Acetyl-alpha-D-galactosamine 1-phosphate. Acetyl-CoA + alpha-D-Galactosamine 1-phosphate <=> CoA + N-Acetyl-alpha-D-galactosamine 1-phosphate (R12242, EC 2.3.1.276). Catalysed by UDP-N-acetylglucosamine diphosphorylase / glucose-1-phosphate thymidylyltransferase / UDP-N-acetylgalactosamine diphosphorylase / glucosamine-1-phosphate N-acetyltransferase / galactosamine-1-phosphate N-acetyltransferase: A3L08_05490.
5) N-Acetyl-alpha-D-galactosamine 1-phosphate <=> UDP-N-acetyl-D-galactosamine. UTP + N-Acetyl-alpha-D-galactosamine 1-phosphate <=> Diphosphate + UDP-N-acetyl-D-galactosamine (R10183, EC 2.7.7.83). Catalysed by UDP-N-acetylglucosamine diphosphorylase / glucose-1-phosphate thymidylyltransferase / UDP-N-acetylgalactosamine diphosphorylase / glucosamine-1-phosphate N-acetyltransferase / galactosamine-1-phosphate N-acetyltransferase: A3L08_05490.

## UDP-Glc biosynthesis, Glc => UDP-Glc (module M00549, partly present)
1) alpha-D-Glucose => alpha-D-Glucose 6-phosphate. Reaction R01786 or R02189. No gene is listed for this step.
2) alpha-D-Glucose 6-phosphate <=> D-Glucose 1-phosphate. D-Glucose 1-phosphate <=> alpha-D-Glucose 6-phosphate (R00959, EC 5.4.2.2). Catalysed by phosphomannomutase / phosphoglucomutase: A3L08_05175.
3) D-Glucose 1-phosphate <=> UDP-glucose. UTP + D-Glucose 1-phosphate <=> Diphosphate + UDP-glucose (R00289, EC 2.7.7.9). Catalysed by UTP--glucose-1-phosphate uridylyltransferase: A3L08_02305.

## Further reactions
- UDP-glucose => UDP-glucuronate. UDP-glucose + H2O + 2 NAD+ <=> UDP-glucuronate + 2 NADH + 2 H+ (R00286, EC 1.1.1.22). Catalysed by UDPglucose 6-dehydrogenase: A3L08_02310.
- UDP-glucose <=> UDP-alpha-D-galactose (R00291, EC 5.1.3.2). Catalysed by UDP-glucose 4-epimerase: A3L08_02965, A3L08_08465.
- UDP-N-acetyl-alpha-D-glucosamine <=> UDP-N-acetyl-D-mannosamine (R00420, EC 5.1.3.14). Catalysed by UDP-N-acetylglucosamine 2-epimerase (non-hydrolysing): A3L08_06260.
- alpha-D-Glucose 6-phosphate <=> beta-D-Fructose 6-phosphate (R02740, EC 5.3.1.9). Catalysed by glucose-6-phosphate isomerase, archaeal: A3L08_05190.
- alpha-D-Glucose 6-phosphate <=> D-Fructose 6-phosphate (R13199, EC 5.3.1.9). Catalysed by glucose-6-phosphate isomerase, archaeal: A3L08_05190.
- D-Glucose 1-phosphate => dTDP-glucose. dTTP + D-Glucose 1-phosphate <=> Diphosphate + dTDP-glucose (R02328, EC 2.7.7.24). Catalysed by glucose-1-phosphate thymidylyltransferase: A3L08_02960, A3L08_03035; UDP-N-acetylglucosamine diphosphorylase / glucose-1-phosphate thymidylyltransferase / UDP-N-acetylgalactosamine diphosphorylase / glucosamine-1-phosphate N-acetyltransferase / galactosamine-1-phosphate N-acetyltransferase: A3L08_05490.

## Modules complete in this genome
- UDP-Gal biosynthesis, Gal => UDP-Gal (M00554)
- UDP-GlcNAc biosynthesis, prokaryotes, Fru-6P => UDP-GlcNAc (M00909)
- GDP-Man biosynthesis, Fru-6P => GDP-Man (M01000)
